One subsystem of AGORA2 Bacillus fordii DSM 16014, a genome-scale metabolic model of Bacillus fordii DSM 16014, version 2.01: 10 reactions and 14 genes.

1. 4-Hydroxy-L-threonine synthase, EC 4.2.3.1
   H2O + O-Phospho-4-hydroxy-L-threonine -> 4-Hydroxy-L-threonine + phosphate  (cytosol)
   Genes: g.29556.CDS.1755 or g.29556.CDS.3500

2. Erythrose 4-phosphate dehydrogenase, EC 1.2.1.72
   D-Erythrose 4-phosphate + H2O + NAD+ <-> 4-Phospho-D-erythronate + 2 H+ + NADH  (cytosol)
   Genes: 1121090.3.1761.peg

3. Erythronate 4-phosphate (4per) dehydrogenase, EC 1.1.1.290
   4-Phospho-D-erythronate + NAD+ <-> H+ + NADH + 2-Oxo-3-hydroxy-4-phosphobutanoate  (cytosol)
   Genes: 1121090.3.1711_4.peg or 1121090.3.3105_4.peg or 1121090.3.3109_4.peg or 1121090.3.3397_4.peg or 1121090.3.734_4.peg

4. Pyridoxine biosynthesis glutamine amidotransferase, EC 2.4.2.-
   Glyceraldehyde 3-phosphate + L-glutamine + D-ribulose 5-phosphate(2-) -> L-glutamate + 3 H2O + H+ + phosphate + Pyridoxal 5-phosphate  (cytosol)
   Genes: 1121090.3.peg.1536

5. Pyridoxamine Kinase, EC 2.7.1.35
   ATP + Pyridoxamine -> ADP + H+ + Pyridoxamine 5-phosphate  (cytosol)
   Genes: g.29556.CDS.3409 or g.29556.CDS.3649

6. Pyridoxamine 5-Phosphate Oxidase, EC 1.4.3.5
   H2O + O2 + Pyridoxamine 5-phosphate -> Hydrogen peroxide + Ammonium + Pyridoxal 5-phosphate  (cytosol)
   Genes: 1121090.3.peg.3485

7. Pyridoxal Kinase, EC 2.7.1.35
   ATP + Pyridoxal -> ADP + H+ + Pyridoxal 5-phosphate  (cytosol)
   Genes: 1121090.3.3239_11.peg

8. Pyridoxine Kinase, EC 2.7.1.35
   ATP + Pyridoxine -> ADP + H+ + Pyridoxine 5-phosphate  (cytosol)
   Genes: g.29556.CDS.3409 or g.29556.CDS.3649

9. Pyridoxine 5-Phosphate Oxidase, EC 1.4.3.5
   O2 + Pyridoxine 5-phosphate -> Hydrogen peroxide + Pyridoxal 5-phosphate  (cytosol)
   Genes: 1121090.3.3485.peg

10. pyridoxine 5-phosphate oxidase (anaerboic, EC 1.4.3.5
   NAD+ + Pyridoxine 5-phosphate -> H+ + NADH + Pyridoxal 5-phosphate  (cytosol)
   Genes: 1121090.3.peg.3485

Subsystem: Vitamin B6 metabolism